L-histidine degradation into L-glutamate in Nocardioides piscis

Class: Amino-acid degradation. Proteins placed by automatic annotation (unreviewed entries).

Sub-pathway: N-formimidoyl-L-glutamate from L-histidine
Step 1 of 3: histidine ammonia-lyase (EC 4.3.1.3). Genes: hutH (G7071_06315, A0A6G7YEE8)
  L-histidine = trans-urocanate + NH4(+) [RHEA:21232]
Step 2 of 3: urocanate hydratase (EC 4.2.1.49). Genes: hutU (G7071_06340, A0A6G7YDX5)
  4-imidazolone-5-propanoate = trans-urocanate + H2O [RHEA:13101]
